Organism: Oryza alta
Source: MapMan bin assignment (PLAZA 5.0)

Subgroup 1 (130):
GWHGAZTO000276, GWHGAZTO001434, GWHGAZTO004218, GWHGAZTO005616, GWHGAZTO006083, GWHGAZTO006148, GWHGAZTO009521, GWHGAZTO010359, GWHGAZTO010506, GWHGAZTO010573, GWHGAZTO010963, GWHGAZTO013611, GWHGAZTO013764, GWHGAZTO013816, GWHGAZTO014155, GWHGAZTO014309, GWHGAZTO015449, GWHGAZTO015762, GWHGAZTO016038, GWHGAZTO016395, GWHGAZTO016776, GWHGAZTO016943, GWHGAZTO017059, GWHGAZTO017430, GWHGAZTO017585,
GWHGAZTO018895, GWHGAZTO020965, GWHGAZTO021614, GWHGAZTO021913, GWHGAZTO023010, GWHGAZTO023648, GWHGAZTO023775, GWHGAZTO023855, GWHGAZTO025964, GWHGAZTO026883, GWHGAZTO027121, GWHGAZTO030261, GWHGAZTO032568, GWHGAZTO034836, GWHGAZTO035040, GWHGAZTO035484, GWHGAZTO035541, GWHGAZTO036251, GWHGAZTO037475, GWHGAZTO039680, GWHGAZTO039765, GWHGAZTO039955, GWHGAZTO040654, GWHGAZTO041880, GWHGAZTO042319,
GWHGAZTO042546, GWHGAZTO045322, GWHGAZTO048165, GWHGAZTO048939, GWHGAZTO049064, GWHGAZTO049565, GWHGAZTO049609, GWHGAZTO049679, GWHGAZTO050717, GWHGAZTO051747, GWHGAZTO051909, GWHGAZTO052285, GWHGAZTO052509, GWHGAZTO053832, GWHGAZTO055617, GWHGAZTO056543, GWHGAZTO057862, GWHGAZTO057951, GWHGAZTO058461, GWHGAZTO061821, GWHGAZTO062571, GWHGAZTO062700, GWHGAZTO062748, GWHGAZTO063144, GWHGAZTO065546,
GWHGAZTO065679, GWHGAZTO065733, GWHGAZTO065907, GWHGAZTO066053, GWHGAZTO067361, GWHGAZTO067616, GWHGAZTO067833, GWHGAZTO068115, GWHGAZTO068205, GWHGAZTO068517, GWHGAZTO068681, GWHGAZTO068788, GWHGAZTO069147, GWHGAZTO069280, GWHGAZTO070509, GWHGAZTO072578, GWHGAZTO073330, GWHGAZTO073350, GWHGAZTO073829, GWHGAZTO073964, GWHGAZTO074087, GWHGAZTO075906, GWHGAZTO076774, GWHGAZTO077003, GWHGAZTO077134,
GWHGAZTO077943, GWHGAZTO079951, GWHGAZTO081228, GWHGAZTO081276, GWHGAZTO081613, GWHGAZTO083731, GWHGAZTO083953, GWHGAZTO084393, GWHGAZTO084451, GWHGAZTO085166, GWHGAZTO086334, GWHGAZTO088440, GWHGAZTO088494, GWHGAZTO088736, GWHGAZTO089273, GWHGAZTO089285, GWHGAZTO089573, GWHGAZTO089966, GWHGAZTO092818, GWHGAZTO093068, GWHGAZTO093121, GWHGAZTO094733, GWHGAZTO094933, GWHGAZTO095555, GWHGAZTO096191,
GWHGAZTO097182, GWHGAZTO098152, GWHGAZTO098321, GWHGAZTO098695, GWHGAZTO098915

Subgroup 2 (7):
GWHGAZTO053351, GWHGAZTO041140, GWHGAZTO054701, GWHGAZTO005166, GWHGAZTO036148, GWHGAZTO057501, GWHGAZTO085081

Subgroup 3 (6):
GWHGAZTO017059, GWHGAZTO039528, GWHGAZTO041004, GWHGAZTO053471, GWHGAZTO068788, GWHGAZTO088264

TGA activity (38):
GWHGAZTO005571, GWHGAZTO006085, GWHGAZTO006918, GWHGAZTO010388, GWHGAZTO010491, GWHGAZTO013633, GWHGAZTO013734, GWHGAZTO016974, GWHGAZTO023737, GWHGAZTO031694, GWHGAZTO035090, GWHGAZTO035511, GWHGAZTO037938, GWHGAZTO039643, GWHGAZTO040084, GWHGAZTO045686, GWHGAZTO046931, GWHGAZTO050547, GWHGAZTO052052, GWHGAZTO054484, GWHGAZTO057911, GWHGAZTO058388, GWHGAZTO059258, GWHGAZTO062594, GWHGAZTO062680,
GWHGAZTO065563, GWHGAZTO065657, GWHGAZTO068718, GWHGAZTO073927, GWHGAZTO081294, GWHGAZTO084008, GWHGAZTO084423, GWHGAZTO086766, GWHGAZTO088381, GWHGAZTO093135, GWHGAZTO093746, GWHGAZTO097034, GWHGAZTO098476

MapMan bin: RNA biosynthesis > transcriptional regulation > bZIP  transcription factor superfamily
Identifier: 15.5.4
Parent bin: RNA biosynthesis > transcriptional regulation
Child terms with annotated genes: RNA biosynthesis > transcriptional regulation > bZIP  transcription factor superfamily > transcription factor (bZIP) (130); RNA biosynthesis > transcriptional regulation > bZIP  transcription factor superfamily > transcription factor (DOG) (7); RNA biosynthesis > transcriptional regulation > bZIP  transcription factor superfamily > transcription factor (HY5) (6); RNA biosynthesis > transcriptional regulation > bZIP  transcription factor superfamily > TGA transcription factor activity (38)
